IMP biosynthesis via salvage pathway in Flavobacterium bizetiae

Class: Purine metabolism. Proteins placed by automatic annotation (unreviewed entries).

Sub-pathway: IMP from hypoxanthine
Step 1 of 1: hypoxanthine phosphoribosyltransferase (EC 2.4.2.8). Genes: hpt (FLA105534_03078, A0A6J4GRW7)
  GMP + diphosphate = guanine + 5-phospho-alpha-D-ribose 1-diphosphate [RHEA:25424]
  IMP + diphosphate = hypoxanthine + 5-phospho-alpha-D-ribose 1-diphosphate [RHEA:17973]
